Organism: Bordetella genomosp. 5. Proteins placed by automatic annotation (unreviewed entries).

Sub-pathway: precorrin-2 from uroporphyrinogen III
Step 1 of 1: uroporphyrinogen-III C-methyltransferase (EC 2.1.1.107); precorrin-2 dehydrogenase (EC 1.3.1.76); sirohydrochlorin ferrochelatase (EC 4.99.1.4). Genes: cysG (CAL25_20945, A0A261T7X5)
  uroporphyrinogen III + 2 S-adenosyl-L-methionine = precorrin-2 + 2 S-adenosyl-L-homocysteine + H(+) [RHEA:32459]
  precorrin-2 + NAD(+) = sirohydrochlorin + NADH + 2 H(+) [RHEA:15613]
  siroheme + 2 H(+) = sirohydrochlorin + Fe(2+) [RHEA:24360]

Pathway: adenosylcobalamin biosynthesis (cofactor biosynthesis) in Bordetella genomosp. 5.
